Pathway: Pentose phosphate pathway - Abyssicoccus albus
KEGG pathway sbac00030
Organism: Abyssicoccus albus (Prokaryotes > Bacteria > Bacilli > Abyssicoccus)
Derived from the reference map by orthology, which does not show that the pathway is active here.
Class: Metabolism > Carbohydrate metabolism

The pentose phosphate pathway is a process of glucose turnover that produces NADPH as reducing equivalents and pentoses as essential parts of nucleotides. There are two different phases in the pathway. One is irreversible oxidative phase in which glucose-6P is converted to ribulose-5P by oxidative decarboxylation, and NADPH is generated. The other is reversible non-oxidative phase in which phosphorylated sugars are interconverted to generate xylulose-5P, ribulose-5P, and ribose-5P. Phosphoribosyl pyrophosphate (PRPP) formed from ribose-5P is an activated compound used in the biosynthesis of histidine and purine/pyrimidine nucleotides. This pathway map also shows the Entner-Doudoroff pathway where 6-P-gluconate is dehydrated and then cleaved into pyruvate and glyceraldehyde-3P.

## Pentose phosphate pathway (Pentose phosphate cycle) (module M00004, complete in this genome)
1. beta-D-Glucose 6-phosphate => D-Glucono-1,5-lactone 6-phosphate. beta-D-Glucose 6-phosphate + NADP+ <=> D-Glucono-1,5-lactone 6-phosphate + NADPH + H+ (R02736, EC 1.1.1.363, 1.1.1.49). Catalysed by glucose-6-phosphate 1-dehydrogenase: BVH56_03915. Alternatively: beta-D-Glucose 6-phosphate + NAD+ <=> D-Glucono-1,5-lactone 6-phosphate + NADH + H+ (R10907, EC 1.1.1.363). Catalysed by glucose-6-phosphate 1-dehydrogenase: BVH56_03915.
2. D-Glucono-1,5-lactone 6-phosphate => 6-Phospho-D-gluconate. D-Glucono-1,5-lactone 6-phosphate + H2O <=> 6-Phospho-D-gluconate (R02035, EC 3.1.1.31). Catalysed by 6-phosphogluconolactonase: BVH56_01950.
3. 6-Phospho-D-gluconate => D-Ribulose 5-phosphate. 6-Phospho-D-gluconate + NADP+ <=> D-Ribulose 5-phosphate + CO2 + NADPH + H+ (R01528, EC 1.1.1.44). Catalysed by 6-phosphogluconate dehydrogenase: BVH56_03905. Alternatively: 6-Phospho-D-gluconate + NAD+ <=> D-Ribulose 5-phosphate + CO2 + NADH + H+ (R10221, EC 1.1.1.343). Catalysed by 6-phosphogluconate dehydrogenase: BVH56_03905.
4. D-Ribulose 5-phosphate <=> D-Xylulose 5-phosphate (R01529, EC 5.1.3.1). Catalysed by ribulose-phosphate 3-epimerase: BVH56_05135.
5. From the product of step 3: D-Ribulose 5-phosphate <=> D-Ribose 5-phosphate. D-Ribose 5-phosphate <=> D-Ribulose 5-phosphate (R01056, EC 5.3.1.6). Catalysed by ribose 5-phosphate isomerase B: BVH56_01375.
6. D-Ribose 5-phosphate + D-Xylulose 5-phosphate <=> Sedoheptulose 7-phosphate + D-Glyceraldehyde 3-phosphate. Sedoheptulose 7-phosphate + D-Glyceraldehyde 3-phosphate <=> D-Ribose 5-phosphate + D-Xylulose 5-phosphate (R01641, EC 2.2.1.1). Catalysed by transketolase: BVH56_04640.
7. Sedoheptulose 7-phosphate + D-Glyceraldehyde 3-phosphate <=> D-Erythrose 4-phosphate + D-Fructose 6-phosphate (R08575, EC 2.2.1.2). Catalysed by transaldolase: BVH56_01325.
8. D-Erythrose 4-phosphate + D-Xylulose 5-phosphate <=> D-Fructose 6-phosphate + D-Glyceraldehyde 3-phosphate. D-Fructose 6-phosphate + D-Glyceraldehyde 3-phosphate <=> D-Erythrose 4-phosphate + D-Xylulose 5-phosphate (R01067, EC 2.2.1.1). Catalysed by transketolase: BVH56_04640.
9. D-Fructose 6-phosphate <=> alpha-D-Glucose 6-phosphate. alpha-D-Glucose 6-phosphate <=> D-Fructose 6-phosphate (R13199, EC 5.3.1.9). Catalysed by glucose-6-phosphate isomerase: BVH56_06570.
10. alpha-D-Glucose 6-phosphate <=> beta-D-Glucose 6-phosphate (R02739, EC 5.3.1.9). Catalysed by glucose-6-phosphate isomerase: BVH56_06570.

## Further reactions
  D-Fructose 6-phosphate => D-Fructose 1,6-bisphosphate. ATP + D-Fructose 6-phosphate <=> ADP + D-Fructose 1,6-bisphosphate (R00756, EC 2.7.1.11). Catalysed by 6-phosphofructokinase 1: BVH56_05870.
  D-Fructose 1,6-bisphosphate <=> D-Glyceraldehyde 3-phosphate. D-Fructose 1,6-bisphosphate <=> Glycerone phosphate + D-Glyceraldehyde 3-phosphate (R01068, EC 4.1.2.13). Catalysed by fructose-bisphosphate aldolase, class I: BVH56_01815.
  D-Ribose 5-phosphate <=> 5-Phospho-alpha-D-ribose 1-diphosphate. ATP + D-Ribose 5-phosphate <=> AMP + 5-Phospho-alpha-D-ribose 1-diphosphate (R01049, EC 2.7.6.1). Catalysed by ribose-phosphate pyrophosphokinase: BVH56_08490.
  D-Fructose 1,6-bisphosphate => D-Fructose 6-phosphate. D-Fructose 1,6-bisphosphate + H2O <=> D-Fructose 6-phosphate + Orthophosphate (R00762, EC 3.1.3.11). Catalysed by fructose-1,6-bisphosphatase II: BVH56_01335.
  alpha-D-Glucose 6-phosphate <=> beta-D-Fructose 6-phosphate (R02740, EC 5.3.1.9). Catalysed by glucose-6-phosphate isomerase: BVH56_06570.
  alpha-D-Ribose 1-phosphate <=> D-Ribose 5-phosphate (R01057, EC 5.4.2.2, 5.4.2.7). Catalysed by phosphoglucomutase: BVH56_06645; phosphopentomutase: BVH56_00740.
  2-Deoxy-D-ribose 1-phosphate <=> 2-Deoxy-D-ribose 5-phosphate (R02749, EC 5.4.2.7). Catalysed by phosphopentomutase: BVH56_00740.
  2-Deoxy-D-ribose 5-phosphate <=> D-Glyceraldehyde 3-phosphate. 2-Deoxy-D-ribose 5-phosphate <=> D-Glyceraldehyde 3-phosphate + Acetaldehyde (R01066, EC 4.1.2.4). Catalysed by deoxyribose-phosphate aldolase: BVH56_00725.

## Modules complete in this genome
  Pentose phosphate pathway (Pentose phosphate cycle) (M00004)
  PRPP biosynthesis, ribose-5P => PRPP (M00005)
  Pentose phosphate pathway, oxidative phase, glucose-6P => ribulose-5P (M00006)
  Pentose phosphate pathway, non-oxidative phase, fructose-6P => ribose-5P (M00007)
